Coenzyme A biosynthesis in Thiomonas bhubaneswarensis

Class: Cofactor biosynthesis. Proteins placed by automatic annotation (unreviewed entries).

Sub-pathway: CoA from (R)-pantothenate
Step 1 of 5: pantothenate kinase (EC 2.7.1.33). Genes: coaX (Ga0061069_106208, A0A0K6I497)
  (R)-pantothenate + ATP = (R)-4'-phosphopantothenate + ADP + H(+) [RHEA:16373]
Step 3 of 5: phosphopantothenoylcysteine decarboxylase (EC 4.1.1.36); phosphopantothenate--cysteine ligase (CTP) (EC 6.3.2.5). Genes: coaBC (Ga0061069_102179, A0A0K6HUU6)
  N-[(R)-4-phosphopantothenoyl]-L-cysteine + H(+) = (R)-4'-phosphopantetheine + CO2 [RHEA:16793]
  (R)-4'-phosphopantothenate + L-cysteine + CTP = N-[(R)-4-phosphopantothenoyl]-L-cysteine + CMP + diphosphate + H(+) [RHEA:19397]
Step 4 of 5: pantetheine-phosphate adenylyltransferase (EC 2.7.7.3). Genes: coaD (Ga0061069_102146, A0A0K6HUB6)
  (R)-4'-phosphopantetheine + ATP + H(+) = 3'-dephospho-CoA + diphosphate [RHEA:19801]
Step 5 of 5: dephospho-CoA kinase (EC 2.7.1.24). Genes: coaE (Ga0061069_103263, A0A0K6HYB7)
  3'-dephospho-CoA + ATP = ADP + CoA + H(+) [RHEA:18245]
